Paralysiella testudinis 26B

Carbohydrate-active enzymes of this genome, by CAZy family (locus or protein name [GenBank protein]).
Taxonomy ID: 2809020
Lineage: cellular organisms; Bacteria; Pseudomonadati; Pseudomonadota; Betaproteobacteria; Neisseriales; Neisseriaceae; Paralysiella
Glycoside Hydrolases (GH) in 11 proteins; GlycosylTransferases (GT) in 20 proteins; Carbohydrate Esterases (CE) in 1 proteins; Carbohydrate-Binding Modules (CBM) in 6 proteins

GH3
  JQU52_06215 (NagZ) [QRQ82964.1]
GH23
  JQU52_07065 [QRQ83108.1]
  JQU52_10350 [QRQ81119.1]
GH23+CBM50+CBM50+CBM50
  JQU52_09810 [QRQ81023.1]
GH24
  JQU52_09550 [QRQ80976.1]
GH102
  JQU52_02715 [QRQ83249.1]
GH103
  JQU52_10860 (MltB) [QRQ81214.1]
GH108
  JQU52_10240 [QRQ81100.1]
GHnc
  JQU52_05430 [QRQ82824.1]
  JQU52_02430 [QRQ83244.1]
  JQU52_08325 (MltG) [QRQ80765.1]
GT1
  JQU52_02880 [QRQ82370.1]
GT2
  JQU52_01430 (fragment) [QRQ82125.1]
  JQU52_00650 [QRQ81991.1]
  JQU52_06710 [QRQ83046.1]
  JQU52_01390 [QRQ82117.1]
  JQU52_01415 [QRQ82122.1]
  JQU52_01420 [QRQ82123.1]
  JQU52_01395 [QRQ82118.1]
GT4
  JQU52_03275 [QRQ82442.1]
  JQU52_01405 [QRQ82120.1]
GT19
  JQU52_03855 (LpxB) [QRQ82541.1]
GT28
  JQU52_00155 (MurG) [QRQ81906.1]
GT30
  JQU52_14370 (WaaA) [QRQ81822.1]
GT51
  JQU52_07300 [QRQ83153.1]
  JQU52_13545 (MtgA) [QRQ81692.1]
GT104
  JQU52_14525 (EarP) [QRQ81852.1]
GT119
  JQU52_00160 (FtsW) [QRQ83205.1]
  JQU52_10625 (RodA) [QRQ83347.1]
GT122
  JQU52_03250 [QRQ82438.1]
GTnc
  JQU52_03260 [QRQ82439.1]
CE11
  JQU52_03095 [QRQ82410.1]
CBM13
  JQU52_13245 [QRQ81640.1]
CBM50
  JQU52_12865 [QRQ81572.1]
  JQU52_03515 [QRQ82483.1]
  JQU52_02800 [QRQ83251.1]
  JQU52_08940 (LysM) [QRQ80870.1]